Organism: Phaeovulum vinaykumarii. Proteins placed by automatic annotation (unreviewed entries).

Sub-pathway: protein N(6)-(lipoyl)lysine from octanoyl-[acyl-carrier-protein]
Step 1 of 2: lipoyl(octanoyl) transferase (EC 2.3.1.181). Genes: lipB (SAMN05421795_102602, A0A1N7L631)
  octanoyl-[ACP] + L-lysyl-[protein] = N(6)-octanoyl-L-lysyl-[protein] + holo-[ACP] + H(+) [RHEA:17665]
Step 2 of 2: lipoyl synthase (EC 2.8.1.8). Genes: lipA (SAMN05421795_104158, A0A1N7LVC2)
  [[Fe-S] cluster scaffold protein carrying a second [4Fe-4S](2+) cluster] + N(6)-octanoyl-L-lysyl-[protein] + 2 oxidized [2Fe-2S]-[ferredoxin] + 2 S-adenosyl-L-methionine + 4 H(+) = [[Fe-S] cluster scaffold protein] + N(6)-[(R)-dihydrolipoyl]-L-lysyl-[protein] + 4 Fe(3+) + 2 hydrogen sulfide + 2 5'-deoxyadenosine + 2 L-methionine + 2 reduced [2Fe-2S]-[ferredoxin] [RHEA:16585]

Pathway: protein lipoylation via endogenous pathway (protein modification) in Phaeovulum vinaykumarii.
